Organism: Klebsiella pneumoniae subsp. ozaenae. Proteins placed by automatic annotation (unreviewed entries).

Sub-pathway: S-adenosylmethioninamine from S-adenosyl-L-methionine
Step 1 of 1: adenosylmethionine decarboxylase (EC 4.1.1.50). Genes: speD_1 (NCTC5050_06573, A0A378C141)
  S-adenosyl-L-methionine + H(+) = S-adenosyl 3-(methylsulfanyl)propylamine + CO2 [RHEA:15981]

Pathway: S-adenosylmethioninamine biosynthesis (amine and polyamine biosynthesis) in Klebsiella pneumoniae subsp. ozaenae.
